Pathway: Biosynthesis of unsaturated fatty acids - Pseudoalteromonas tunicata
KEGG pathway ptu01040
Organism: Pseudoalteromonas tunicata (Prokaryotes > Bacteria > other Gammaproteobacteria > Pseudoalteromonas)
Genes are placed on KEGG's reference pathway by orthology. The organism may not use every step.
Class: Metabolism > Lipid metabolism

Reactions:
Palmitoyl-CoA => Hexadecanoic acid. Palmitoyl-CoA + H2O <=> CoA + Hexadecanoic acid (R01274, EC 3.1.2.2, 3.1.2.20, 3.1.2.-). Catalysed by acyl-CoA thioesterase I: tesA (PTUN_a1675); acyl-CoA thioesterase II: tesB (PTUN_a3992).
Stearoyl-CoA => Oleoyl-CoA. Stearoyl-CoA + 2 Ferrocytochrome b5 + Oxygen + 2 H+ <=> Oleoyl-CoA + 2 Ferricytochrome b5 + 2 H2O (R02222, EC 1.14.19.1). Catalysed by stearoyl-CoA desaturase (Delta-9 desaturase): desC (PTUN_a0064).
Links Stearoyl-CoA and Oleoyl-CoA. Stearoyl-CoA + NADPH + H+ + Oxygen <=> Oleoyl-CoA + NADP+ + 2 H2O (R12048, EC 1.14.19.-). Catalysed by NADPH-dependent stearoyl-CoA 9-desaturase: PTUN_a2817; stearoyl-CoA 9-desaturase NADPH oxidoreductase: PTUN_a2816.
Palmitoyl-CoA => Palmitoleoyl-CoA. Palmitoyl-CoA + 2 Ferrocytochrome b5 + Oxygen + 2 H+ <=> Palmitoleoyl-CoA + 2 Ferricytochrome b5 + 2 H2O (R12173, EC 1.14.19.1). Catalysed by stearoyl-CoA desaturase (Delta-9 desaturase): desC.
